Coenzyme F420 biosynthesis in Baekduia soli

Class: Cofactor biosynthesis. Proteins placed by automatic annotation (unreviewed entries).

Member: phosphoenolpyruvate guanylyltransferase (EC 2.7.7.105). Genes: cofC (FSW04_11715, A0A5B8U565)
  phosphoenolpyruvate + GTP + H(+) = enolpyruvoyl-2-diphospho-5'-guanosine + diphosphate [RHEA:30519]
